Biosynthesis of siderophore group nonribosomal peptides - Tsukamurella pulmonis
KEGG pathway tpul01053
Organism: Tsukamurella pulmonis (Prokaryotes > Bacteria > Actinomycetota > Tsukamurella)
Projected from a reference pathway through KEGG orthologs, so not all of it need apply to this organism.
Class: Metabolism > Metabolism of terpenoids and polyketides

## Reactions
  Chorismate <=> Isochorismate (R01717, EC 5.4.4.2). Catalysed by isochorismate synthase: TPB0596_40170.
  Isochorismate => (2S,3S)-2,3-Dihydro-2,3-dihydroxybenzoate. Isochorismate + H2O <=> (2S,3S)-2,3-Dihydro-2,3-dihydroxybenzoate + Pyruvate (R03037, EC 3.3.2.1). Catalysed by bifunctional isochorismate lyase / aryl carrier protein: TPB0596_40180.
  (2S,3S)-2,3-Dihydro-2,3-dihydroxybenzoate => 2,3-Dihydroxybenzoate. (2S,3S)-2,3-Dihydro-2,3-dihydroxybenzoate + NAD+ <=> 2,3-Dihydroxybenzoate + NADH + H+ (R01505, EC 1.3.1.28). Catalysed by 2,3-dihydro-2,3-dihydroxybenzoate dehydrogenase: TPB0596_40200.
  2,3-Dihydroxybenzoate => Enterochelin. 6 ATP + 3 2,3-Dihydroxybenzoate + 3 L-Serine <=> Enterochelin + 6 AMP + 6 Diphosphate (R07644, EC 6.3.2.14). Catalysed by bifunctional isochorismate lyase / aryl carrier protein: TPB0596_40180; enterobactin synthetase component D / holo-[acyl-carrier protein] synthase: TPB0596_28650; 2,3-dihydroxybenzoate---[aryl-carrier protein] ligase: entE (TPB0596_40190).

## Other genes on the map
  dhbF_1 (TPB0596_40260): dimodular nonribosomal peptide synthase [K04780; EC 6.2.1.66]
